L-leucine biosynthesis in Propionimicrobium lymphophilum ACS-093-V-SCH5

Class: Amino-acid biosynthesis. Proteins placed by automatic annotation (unreviewed entries).

Sub-pathway: L-leucine from 3-methyl-2-oxobutanoate
Step 1 of 4: 2-isopropylmalate synthase (EC 2.3.3.13). Genes: leuA (HMPREF9306_01477, S2W0N4)
  3-methyl-2-oxobutanoate + acetyl-CoA + H2O = (2S)-2-isopropylmalate + CoA + H(+) [RHEA:21524]
Step 2 of 4: 3-isopropylmalate dehydratase (EC 4.2.1.33). Genes: leuC (HMPREF9306_00847, S2W0M9), leuD (HMPREF9306_00848, S2X030)
  (2R,3S)-3-isopropylmalate = (2S)-2-isopropylmalate [RHEA:32287]
Step 4 of 4: branched-chain-amino-acid transaminase (EC 2.6.1.42). Genes: HMPREF9306_00466 (S2W1T1)
  L-leucine + 2-oxoglutarate = 4-methyl-2-oxopentanoate + L-glutamate [RHEA:18321]
  L-valine + 2-oxoglutarate = 3-methyl-2-oxobutanoate + L-glutamate [RHEA:24813]
  L-isoleucine + 2-oxoglutarate = (S)-3-methyl-2-oxopentanoate + L-glutamate [RHEA:24801]
Step 4 of 4: branched-chain-amino-acid transaminase (EC 2.6.1.42). Genes: HMPREF9306_00839 (S2WKX9)
  L-isoleucine + 2-oxoglutarate = (S)-3-methyl-2-oxopentanoate + L-glutamate [RHEA:24801]
  L-valine + 2-oxoglutarate = 3-methyl-2-oxobutanoate + L-glutamate [RHEA:24813]
  L-leucine + 2-oxoglutarate = 4-methyl-2-oxopentanoate + L-glutamate [RHEA:18321]
